AGORA2 Anaerococcus obesiensis ph10: Galactose metabolism
Organism: Anaerococcus obesiensis ph10
3 reactions and 2 genes.

reaction | equation | compartment | EC | gene rule | PMID
UTP-Glucose-1-Phosphate Uridylyltransferase | D-Glucose 1-phosphate + H+ + UTP ⇌ Diphosphate + UDPglucose | cytosol | 2.7.7.9 | - | -
UDPglucose 4-Epimerase | UDPglucose ⇌ UDP-D-galactose(2-) | cytosol | 5.1.3.2 | HGAG_RS06660 | -
Tagatose-bisphosphate aldolase | D-Tagatose 1,6-biphosphate ⇌ Dihydroxyacetone phosphate + Glyceraldehyde 3-phosphate | cytosol | 4.1.2.40 | HGAG_RS08755 | -

Genes: HGAG_RS08755, HGAG_RS06660